Organism: Aspergillus tamarii. Proteins placed by automatic annotation (unreviewed entries).

Sub-pathway: prephenate from chorismate
Step 1 of 1: chorismate mutase (EC 5.4.99.5). Genes: BDV40DRAFT_109616 (A0A5N6UAR9)
  chorismate = prephenate [RHEA:13897]

Pathway: prephenate biosynthesis (metabolic intermediate biosynthesis) in Aspergillus tamarii.
